MapMan bin: Chromatin organisation > nucleosome remodeling > SWR1 chromatin remodeling complex > ATPase component PIE1
Species: Secale cereale
Database: MapMan bin assignment (PLAZA 5.0)
Identifier: 12.4.4.1
Parent bin: Chromatin organisation > nucleosome remodeling > SWR1 chromatin remodeling complex

Genes assigned to this bin (1):
- GWHGASIY036354
